DTTP biosynthesis in Paenirhizobium naphthalenivorans

Class: Pyrimidine metabolism. Proteins placed by automatic annotation (unreviewed entries).

Member: thymidylate synthase (EC 2.1.1.45). Genes: thyA (RNA01_37260, A0A512HMW3)
  dUMP + (6R)-5,10-methylene-5,6,7,8-tetrahydrofolate = 7,8-dihydrofolate + dTMP [RHEA:12104]
